XMP biosynthesis via de novo pathway in Lautropia dentalis

Class: Purine metabolism. Proteins placed by automatic annotation (unreviewed entries).

Sub-pathway: XMP from IMP
Step 1 of 1: IMP dehydrogenase (EC 1.1.1.205). Genes: guaB (EHV23_04640, A0A426FS63)
  IMP + NAD(+) + H2O = XMP + NADH + H(+) [RHEA:11708]
